Pathway: Fructose and mannose metabolism - Alternaria dauci
KEGG pathway adac00051
Organism: Alternaria dauci (Eukaryotes > Fungi > Ascomycetes > Dothideomycetes)
Derived from the reference map by orthology, which does not show that the pathway is active here.
Class: Metabolism > Carbohydrate metabolism

GDP-Man biosynthesis, Man => GDP-Man (module M01015, complete in this genome):
(1) D-Mannose => D-Mannose 6-phosphate. ATP + D-Mannose <=> ADP + D-Mannose 6-phosphate (R01326, EC 2.7.1.1). Catalysed by hexokinase: ACET3X_000498 (96080820), ACET3X_001218 (96081540), ACET3X_003196 (96083518), ACET3X_009337 (96089659).
(2) D-Mannose 6-phosphate <=> D-Mannose 1-phosphate (R01818, EC 5.4.2.8). Catalysed by phosphomannomutase: ACET3X_008322 (96088644).
(3) D-Mannose 1-phosphate => GDP-mannose. GTP + D-Mannose 1-phosphate <=> Diphosphate + GDP-mannose (R00885, EC 2.7.7.13). Catalysed by mannose-1-phosphate guanylyltransferase: ACET3X_001816 (96082138), ACET3X_001831 (96082153).

Further reactions:
  D-Fructose 6-phosphate <=> D-Mannose 6-phosphate. D-Mannose 6-phosphate <=> D-Fructose 6-phosphate (R00772, EC 5.3.1.8). Catalysed by mannose-6-phosphate isomerase: ACET3X_002392 (96082714), ACET3X_008914 (96089236).
  D-Fructose => D-Fructose 6-phosphate. ATP + D-Fructose <=> ADP + D-Fructose 6-phosphate (R00760, EC 2.7.1.1). Catalysed by hexokinase: ACET3X_000498, ACET3X_001218, ACET3X_003196, ACET3X_009337.
  D-Fructose 6-phosphate => D-Fructose 1,6-bisphosphate. ATP + D-Fructose 6-phosphate <=> ADP + D-Fructose 1,6-bisphosphate (R00756, EC 2.7.1.11). Catalysed by 6-phosphofructokinase 1: ACET3X_001229 (96081551).
  D-Fructose 1,6-bisphosphate => D-Fructose 6-phosphate. D-Fructose 1,6-bisphosphate + H2O <=> D-Fructose 6-phosphate + Orthophosphate (R00762, EC 3.1.3.11). Catalysed by fructose-1,6-bisphosphatase I: ACET3X_001776 (96082098).
  D-Fructose 1,6-bisphosphate <=> D-Glyceraldehyde 3-phosphate. D-Fructose 1,6-bisphosphate <=> Glycerone phosphate + D-Glyceraldehyde 3-phosphate (R01068, EC 4.1.2.13). Catalysed by fructose-bisphosphate aldolase, class II: ACET3X_000247 (96080569), ACET3X_001673 (96081995), ACET3X_004788 (96085110).
  D-Glyceraldehyde 3-phosphate <=> Glycerone phosphate (R01015, EC 5.3.1.1). Catalysed by triosephosphate isomerase (TIM): ACET3X_001196 (96081518), ACET3X_004610 (96084932).
  D-Fructose 6-phosphate => beta-D-Fructose 2,6-bisphosphate. ATP + D-Fructose 6-phosphate <=> ADP + beta-D-Fructose 2,6-bisphosphate (R13202, EC 2.7.1.105). Catalysed by 6-phosphofructo-2-kinase: ACET3X_006270 (96086592).
  beta-D-Fructose 2,6-bisphosphate => D-Fructose 6-phosphate. beta-D-Fructose 2,6-bisphosphate + H2O <=> D-Fructose 6-phosphate + Orthophosphate (R00763, EC 3.1.3.46). Catalysed by 6-phosphofructo-2-kinase / fructose-2,6-biphosphatase 2: ACET3X_009300 (96089622); 6-phosphofructo-2-kinase / fructose-2,6-biphosphatase 4: ACET3X_002928 (96083250).
  D-Fructose 1-phosphate <=> Glycerone phosphate + D-Glyceraldehyde (R02568, EC 4.1.2.13). Catalysed by fructose-bisphosphate aldolase, class II: ACET3X_000247, ACET3X_001673, ACET3X_004788.
  D-Glyceraldehyde => D-Glyceraldehyde 3-phosphate. ATP + D-Glyceraldehyde <=> ADP + D-Glyceraldehyde 3-phosphate (R01059, EC 2.7.1.28). Catalysed by triose/dihydroxyacetone kinase / FAD-AMP lyase (cyclizing): ACET3X_002432 (96082754), ACET3X_004571 (96084893).
  1,4-beta-D-Mannan => D-Mannose. 1,4-beta-D-Mannan + (n-1) H2O <=> n D-Mannose (R01332, EC 3.2.1.78). Catalysed by mannan endo-1,4-beta-mannosidase: ACET3X_000339 (96080661); mannan endo-1,4-beta-mannosidase: ACET3X_003233 (96083555), ACET3X_007827 (96088149), ACET3X_009173 (96089495).
  L-Rhamnofuranose => L-Rhamnono-1,4-lactone. L-Rhamnofuranose + NAD+ <=> L-Rhamnono-1,4-lactone + NADH + H+ (R03942, EC 1.1.1.173). Catalysed by L-rhamnose 1-dehydrogenase: ACET3X_006711 (96087033).
  L-Rhamnonate => 2-Dehydro-3-deoxy-L-rhamnonate. L-Rhamnonate <=> 2-Dehydro-3-deoxy-L-rhamnonate + H2O (R03774, EC 4.2.1.90). Catalysed by L-rhamnonate dehydratase: ACET3X_007090 (96087412).
  2-Dehydro-3-deoxy-L-rhamnonate => (S)-Lactaldehyde. 2-Dehydro-3-deoxy-L-rhamnonate <=> (S)-Lactaldehyde + Pyruvate (R02261, EC 4.1.2.53). Catalysed by 2-keto-3-deoxy-L-rhamnonate aldolase: ACET3X_003375 (96083697).
  ADP-mannose => D-Mannose 1-phosphate. ADP-mannose + H2O <=> AMP + D-Mannose 1-phosphate (R02677, EC 3.6.1.21). Catalysed by ADP-sugar diphosphatase: ACET3X_003877 (96084199), ACET3X_005175 (96085497).
  D-Sorbitol <=> D-Fructose. D-Sorbitol + NAD+ <=> D-Fructose + NADH + H+ (R00875, EC 1.1.1.14). Catalysed by L-iditol 2-dehydrogenase: ACET3X_004853 (96085175), ACET3X_008903 (96089225).
  D-Allose 6-phosphate <=> D-Allulose 6-phosphate (R09030, EC 5.3.1.6). Catalysed by ribose 5-phosphate isomerase B: ACET3X_000390 (96080712).
  L-Sorbose => D-Sorbitol. D-Sorbitol + NADP+ <=> L-Sorbose + NADPH + H+ (R07346, EC 1.1.1.289). Catalysed by sorbose reductase: ACET3X_003353 (96083675), ACET3X_009016 (96089338).
  L-Rhamnose => L-Rhamnono-1,4-lactone. L-Rhamnose + NADP+ <=> L-Rhamnono-1,4-lactone + NADPH + H+ (R10788, EC 1.1.1.377, 1.1.1.378). Catalysed by L-rhamnose 1-dehydrogenase: ACET3X_006711.
  L-Rhamnose => L-Rhamnono-1,4-lactone. L-Rhamnose + NAD+ <=> L-Rhamnono-1,4-lactone + NADH + H+ (R10995, EC 1.1.1.378). Catalysed by L-rhamnose 1-dehydrogenase: ACET3X_006711.
  Mannitol <=> D-Fructose. Mannitol + NAD+ <=> D-Fructose + NADH + H+ (R00868, EC 1.1.1.67). Catalysed by mannitol 2-dehydrogenase: ACET3X_005981 (96086303).

Modules complete in this genome:
  GDP-Man biosynthesis, Man => GDP-Man (M01015)
  GDP-Man biosynthesis, Fru-6P => GDP-Man (M01000)
